L-ascorbate biosynthesis in Oryza meridionalis

Class: Cofactor biosynthesis. Proteins placed by automatic annotation (unreviewed entries).

Member: L-gulonolactone oxidase (EC 1.1.3.8). Genes: OMERI01G24840 (A0A0E0C6C8), OMERI02G02590 (A0A0E0CER6), OMERI03G21070 (A0A0E0D2T3), OMERI04G08260 (A0A0E0DCY6), OMERI04G08280 (A0A0E0DCY9), OMERI08G01300 (A0A0E0EH48)
  L-gulono-1,4-lactone + O2 = L-ascorbate + H2O2 + H(+) [RHEA:32363]
Other members. Genes: OMERI12G01320 (A0A0E0F9E9)
